# Ribosome biogenesis in eukaryotes - Candidatus Ruthia endofausta
KEGG pathway reo03008
Organism: Candidatus Ruthia endofausta (Prokaryotes > Bacteria > other Gammaproteobacteria > Ruthturnera)
Derived from the reference map by orthology, which does not show that the pathway is active here.
Class: Genetic Information Processing > Translation

Ribosomes are the cellular factories responsible for making proteins. In eukaryotes, ribosome biogenesis involves the production and correct assembly of four rRNAs and about 80 ribosomal proteins. It requires hundreds of factors not present in the mature particle. In the absence of these proteins, ribosome biogenesis is stalled and cell growth is terminated even under optimal growth conditions. The primary pre-rRNA transcript is assembled into the 90S pre-ribosome, which contains both 40S and 60S assembly factors. Within this complex, the pre-rRNA is cleaved. pre-60S ribosomes are subjected to several sequential processing steps in the nucleoplasm involving numerous assembly intermediates before it is exported to the cytoplasm and matured into the 60S ribosomal subunit. The pre-40S ribosome is matured to the small ribosomal subunit in the cytoplasm by cleavage.

Genes
* rnc (HUE58_02975): ribonuclease III [K03685; EC 3.1.26.3]
* orn (HUE58_06380): oligoribonuclease [K13288; EC 3.1.-.-]
